Organism: Polymorphum gilvum SL003B-26A1, genome GCF_000192745.1 (Alphaproteobacteria); 4 of 7 orthologous groups of one pathway present.

- Dcd, dCTP deaminase (COG0717; EC 3.5.4.13): SL003B_RS16420 (WP_013653985.1, 369 aa)
  dCTP + H2O + H(+) = dUTP + NH4(+)
- Dut, dUTP pyrophosphatase (dUTPase) (COG0756; EC 3.6.1.23): SL003B_RS00230 (WP_013650807.1, 149 aa)
  dUTP + H2O = dUMP + diphosphate + H(+)
- ThyA, Thymidylate synthase (COG0207; EC 2.1.1.45): SL003B_RS06940 (WP_041375418.1, 268 aa), SL003B_RS22715 (WP_277914623.1, 38 aa)
  dUMP + (6R)-5,10-methylene-5,6,7,8-tetrahydrofolate = 7,8-dihydrofolate + dTMP
- Tmk, Thymidylate kinase (COG0125; EC 2.7.4.9): SL003B_RS11530 (WP_013653020.1, 231 aa)
  dTMP + ATP = dTDP + ADP
Not found in this genome: NrdD (COG1328), Dut2 (COG4508), ThyX (COG1351)

Pathway or system: Thymidylate biosynthesis.
